Organism: Oropetium thomaeum
Source: MapMan bin assignment (PLAZA 5.0)

Genes assigned to this bin (3):
- Ot_Chr10_g26030
- Ot_Chr4_g08155
- Ot_Chr5_g15468

MapMan bin: Coenzyme metabolism > phylloquinone biosynthesis > 1,4-dihydroxy-2-naphthoyl-CoA thioesterase (MenH/DHNAT)
Identifier: 7.14.6
Parent bin: Coenzyme metabolism > phylloquinone biosynthesis
